Bacterial invasion of epithelial cells - Leptonychotes weddellii (Weddell seal)
KEGG pathway lww05100
Organism: Leptonychotes weddellii (Weddell seal) (Eukaryotes > Animals > Mammals > Carnivora)
The steps and any description are KEGG's general ones. This genome's genes are matched to them by orthology.
Class: Human Diseases > Infectious disease: bacterial

Interactions and regulation (reference wiring, genes placed by orthology)
  Key: -> activation, -| inhibition, => induced expression, =| repressed expression, --- binding, -+- dissociation, ..> indirect effect, -/- lost interaction, ... state change.
  CDH1/102736035 [CDH1] -> CTNNB1
  CTNNB1 is linked to CTNNA1/CTNNA3/102730092 [CTNNA] and ARHGAP10 (relation type not given)
  ARHGAP10 -> ACTG1/ACTB
  CBL ubiquitinates MET
  MET phosphorylates GAB1
  GAB1 -> PIK3R2 group (PIK3R2, PIK3R3, PIK3R1, PIK3CB, PIK3CD, PIK3CA); CRKL
  PIK3R2 group -> CDC42/102740357 [CDC42]
  CDC42/102740357 [CDC42] -> WASL
  WASL -> ACTR2 group (ACTR2, ACTR3B, ACTR3, ARPC5, ARPC5L, ARPC4, ARPC3, ARPC1B, ARPC1A, ARPC2)
  ACTR2 group -> ACTG1/ACTB
  SRC -> HCLS1/CTTN; PTK2
  HCLS1/CTTN -> DNM3/DNM1/DNM2
  PTK2 -> BCAR1
  BCAR1 phosphorylates PXN
  PXN -> ACTG1/ACTB
  FN1 -> ITGA5/ITGB1
  ITGA5/ITGB1 -> ILK
  ILK phosphorylates PXN
  RAC1 -> WASF1/WASF2
  WASF1/WASF2 -> ACTR2 group
  ARHGEF26 -> RHOG/102727164 [RHOG]
  RHOG/102727164 [RHOG] -> ELMO1/ELMO2/ELMO3
  102738654 [RHOA]/102739474 [RHOA] -> ACTG1/ACTB
  VCL -> ACTG1/ACTB

Genes
  PIK3CB (102738988): phosphatidylinositol 4,5-bisphosphate 3-kinase catalytic subunit beta isoform isoform X1 [K00922; EC 2.7.1.153]
  PIK3CD (102743753): phosphatidylinositol 4,5-bisphosphate 3-kinase catalytic subunit delta isoform isoform X4 [K00922; EC 2.7.1.153]
  PIK3CA (102749194): phosphatidylinositol 4,5-bisphosphate 3-kinase catalytic subunit alpha isoform [K00922; EC 2.7.1.153]
  DNM3 (102733578): dynamin-3 isoform X4 [K01528; EC 3.6.5.5]
  DNM1 (102746716): dynamin-1 isoform X2 [K01528; EC 3.6.5.5]
  CTNNB1 (102750710): catenin beta 1 [K02105]
  PIK3R2 (102726443): phosphatidylinositol 3-kinase regulatory subunit beta [K02649]
  PIK3R3 (102728383): phosphoinositide-3-kinase regulatory subunit alpha/beta/delta [K02649]
  PIK3R1 (102751021): phosphatidylinositol 3-kinase regulatory subunit alpha isoform X1 [K02649]
  RAC1 (102733229): ras-related C3 botulinum toxin substrate 1 [K04392]
  102740357: cell division control protein 42 homolog [K04393]
  CDC42 (102749299): cell division control protein 42 homolog [K04393]
  CRKL (102741313): crk-like protein [K04438]
  102738654: LOW QUALITY PROTEIN: transforming protein RhoA-like [K04513]
  102739474: transforming protein RhoA-like [K04513]
  CLTA (102748697): clathrin light chain A [K04644]
  CLTB (102731357): clathrin light chain B [K04645]
  CLTC (102728242): clathrin heavy chain [K04646]
  CBL (102740110): E3 ubiquitin-protein ligase CBL [K04707; EC 2.3.2.27]
  MET (102735430): hepatocyte growth factor receptor isoform X1 [K05099; EC 2.7.10.1]
  CDH1 (102728802): cadherin-1 [K05689]
  102736035: LOW QUALITY PROTEIN: cadherin-1-like [K05689]
  102730092: catenin alpha-3 [K05691]
  CTNNA1 (102735878): catenin alpha-1 isoform X1 [K05691]
  CTNNA3 (102738933): catenin alpha-3 [K05691]
  ACTG1 (102736013): actin, cytoplasmic 2 [K05692]
  ACTB (102744309): actin, cytoplasmic 1 [K05692]
  VCL (102747657): vinculin isoform X2 [K05700]
  SRC (102734775): proto-oncogene tyrosine-protein kinase Src isoform X3 [K05704; EC 2.7.10.2]
  FN1 (102730856): fibronectin isoform X1 [K05717]
  ITGB1 (102746281): integrin beta-1 [K05719]
  PTK2 (102734509): focal adhesion kinase 1 isoform X1 [K05725; EC 2.7.10.2]
  BCAR1 (102726881): breast cancer anti-estrogen resistance protein 1-like isoform X1 [K05726]
  WASF2 (102747307): WAS protein family, member 2 [K05748]
  WASF1 (102735727): WAS protein family, member 1 [K05753]
  ARPC5 (102725765): actin related protein 2/3 complex, subunit 5 [K05754]
  ARPC5L (102746513): actin related protein 2/3 complex, subunit 5 [K05754]
  ARPC4 (115942873): actin related protein 2/3 complex, subunit 4 [K05755]
  ARPC3 (102740897): actin related protein 2/3 complex, subunit 3 [K05756]
  ARPC1B (102737465): actin related protein 2/3 complex, subunit 1A/1B [K05757]
  ARPC1A (102738066): actin related protein 2/3 complex, subunit 1A/1B [K05757]
  ARPC2 (102742473): actin related protein 2/3 complex, subunit 2 [K05758]
  PXN (102728775): paxillin isoform X1 [K05760]
  HCLS1 (102728203): cortactin [K06106]
  CTTN (102736370): cortactin [K06106]
  ILK (102744007): integrin-linked protein kinase isoform X1 [K06272; EC 2.7.11.1]
  CAV1 (102735128): caveolin 1 [K06278]
  SHC1 (102738885): SHC-transforming protein 1 [K06279]
  ITGA5 (102745209): integrin alpha-5 [K06484]
  102727164: Ras homolog gene family, member G [K07863]
  RHOG (102737833): Ras homolog gene family, member G [K07863]
  GAB1 (102726890): GRB2-associated-binding protein 1 [K09593]
  ELMO1 (102733274): engulfment and cell motility protein 1 [K12366]
  CAV2 (102734825): caveolin 2 [K12958]
  CAV3 (102726290): caveolin 3 [K12959]
  MAD2L2 (102741981): mitotic spindle assembly checkpoint protein MAD2B [K13728]
  ARHGAP10 (115942531): Rho GTPase-activating protein 10 [K13736]
  SEPTIN1 (102728635): septin 1 [K13737]
  CD2AP (102749902): CD2-associated protein [K13738]
  ARHGEF26 (102736542): Rho guanine nucleotide exchange factor 26 [K13744]
  SEPTIN12 (102728798): septin 3/9/12 [K16938]
  SEPTIN9 (102731397): septin 3/9/12 [K16938]
  SEPTIN3 (102741001): septin 3/9/12 [K16938]
  SEPTIN11 (102729074): septin 6/8/11 [K16939]
  SEPTIN6 (102735103): septin 6/8/11 [K16939]
  SEPTIN8 (102749751): septin 6/8/11 [K16939]
  SEPTIN2 (102736423): septin 2 [K16942]
  ACTR2 (102726252): actin-related protein 2 [K17260]
  SHC2 (102727078): SHC-transforming protein 2 [K17447]
  SHC3 (102739229): SHC-transforming protein 3 [K17448]
  SHC4 (102732584): SHC-transforming protein 4 [K17449]
  ACTR3B (102736502): actin-related protein 3 [K18584]
  ACTR3 (102750652): actin-related protein 3 [K18584]
  ELMO2 (102731994): engulfment and cell motility protein 2 [K18985]
  ELMO3 (102748185): engulfment and cell motility protein 3 [K19241]
  DNM2 (102727427): dynamin-2 [K23484; EC 3.6.5.5]
  WASL (102738139): neural Wiskott-Aldrich syndrome protein [K23612]
